Lipopolysaccharide biosynthesis - Niabella ginsenosidivorans
KEGG pathway nia00540
Organism: Niabella ginsenosidivorans (Prokaryotes > Bacteria > Bacteroidota > Niabella)
Genes are placed on KEGG's reference pathway by orthology. The organism may not use every step.
Class: Metabolism > Glycan biosynthesis and metabolism

[KDO2-lipid A biosynthesis, Raetz pathway, LpxL-LpxM type (module M00060, partly present)]
1. UDP-N-acetyl-alpha-D-glucosamine => UDP-3-O-(3-hydroxytetradecanoyl)-N-acetylglucosamine. (3R)-3-Hydroxytetradecanoyl-[acyl-carrier protein] + UDP-N-acetyl-alpha-D-glucosamine <=> Acyl-carrier protein + UDP-3-O-(3-hydroxytetradecanoyl)-N-acetylglucosamine (R04567, EC 2.3.1.129). Catalysed by UDP-N-acetylglucosamine acyltransferase: A8C56_00500.
2. UDP-3-O-(3-hydroxytetradecanoyl)-N-acetylglucosamine => UDP-3-O-(3-hydroxytetradecanoyl)-D-glucosamine. UDP-3-O-(3-hydroxytetradecanoyl)-N-acetylglucosamine + H2O <=> UDP-3-O-(3-hydroxytetradecanoyl)-D-glucosamine + Acetate (R04587, EC 3.5.1.108). Catalysed by UDP-3-O-[3-hydroxymyristoyl] N-acetylglucosamine deacetylase / 3-hydroxyacyl-[acyl-carrier-protein] dehydratase: A8C56_01310.
3. UDP-3-O-(3-hydroxytetradecanoyl)-D-glucosamine => UDP-2,3-bis(3-hydroxytetradecanoyl)glucosamine. UDP-3-O-(3-hydroxytetradecanoyl)-D-glucosamine + (3R)-3-Hydroxytetradecanoyl-[acyl-carrier protein] <=> UDP-2,3-bis(3-hydroxytetradecanoyl)glucosamine + Acyl-carrier protein (R04550, EC 2.3.1.191). Catalysed by UDP-3-O-[3-hydroxymyristoyl] glucosamine N-acyltransferase: A8C56_00615, A8C56_01305.
4. UDP-2,3-bis(3-hydroxytetradecanoyl)glucosamine => Lipid X. UDP-2,3-bis(3-hydroxytetradecanoyl)glucosamine + H2O <=> UMP + Lipid X (R04549, EC 3.6.1.54). Catalysed by UDP-2,3-diacylglucosamine hydrolase: A8C56_22575.
5. UDP-2,3-bis(3-hydroxytetradecanoyl)glucosamine + Lipid X => Lipid A disaccharide. UDP-2,3-bis(3-hydroxytetradecanoyl)glucosamine + Lipid X <=> UDP + Lipid A disaccharide (R04606, EC 2.4.1.182). Catalysed by lipid-A-disaccharide synthase: A8C56_17940.
6. Lipid A disaccharide => 2,3,2'3'-Tetrakis(3-hydroxytetradecanoyl)-D-glucosaminyl-1,6-beta-D-glucosamine 1,4'-bisphosphate. ATP + Lipid A disaccharide <=> ADP + 2,3,2'3'-Tetrakis(3-hydroxytetradecanoyl)-D-glucosaminyl-1,6-beta-D-glucosamine 1,4'-bisphosphate (R04657, EC 2.7.1.130). Catalysed by tetraacyldisaccharide 4'-kinase: A8C56_08725.
7. 2,3,2'3'-Tetrakis(3-hydroxytetradecanoyl)-D-glucosaminyl-1,6-beta-D-glucosamine 1,4'-bisphosphate => 3-Deoxy-D-manno-octulosonyl-lipid IV(A). 2,3,2'3'-Tetrakis(3-hydroxytetradecanoyl)-D-glucosaminyl-1,6-beta-D-glucosamine 1,4'-bisphosphate + CMP-3-deoxy-D-manno-octulosonate <=> 3-Deoxy-D-manno-octulosonyl-lipid IV(A) + CMP (R04658, EC 2.4.99.12). Catalysed by 3-deoxy-D-manno-octulosonic-acid transferase: A8C56_11600.
8. 3-Deoxy-D-manno-octulosonyl-lipid IV(A) => KDO2-lipid IVA. 3-Deoxy-D-manno-octulosonyl-lipid IV(A) + CMP-3-deoxy-D-manno-octulosonate <=> KDO2-lipid IVA + CMP (R05074, EC 2.4.99.13). Catalysed by 3-deoxy-D-manno-octulosonic-acid transferase: A8C56_11600.
9. KDO2-lipid IVA => Lauroyl-KDO2-lipid IV(A). Dodecanoyl-[acyl-carrier protein] + KDO2-lipid IVA <=> Lauroyl-KDO2-lipid IV(A) + Acyl-carrier protein (R05146, EC 2.3.1.241). Catalysed by Kdo2-lipid IVA lauroyltransferase/acyltransferase: A8C56_19475.
10. Lauroyl-KDO2-lipid IV(A) => KDO2-lipid A. Reaction R05075. No gene is listed for this step.

[Further reactions]
D-Arabinose 5-phosphate => 3-Deoxy-D-manno-octulosonate 8-phosphate. 3-Deoxy-D-manno-octulosonate 8-phosphate + Orthophosphate <=> Phosphoenolpyruvate + D-Arabinose 5-phosphate + H2O (R03254, EC 2.5.1.55). Catalysed by 2-dehydro-3-deoxyphosphooctonate aldolase (KDO 8-P synthase): A8C56_03545.
3-Deoxy-D-manno-octulosonate 8-phosphate => 3-Deoxy-D-manno-octulosonate. 3-Deoxy-D-manno-octulosonate 8-phosphate + H2O <=> 3-Deoxy-D-manno-octulosonate + Orthophosphate (R03350, EC 3.1.3.45). Catalysed by 3-deoxy-D-manno-octulosonate 8-phosphate phosphatase (KDO 8-P phosphatase): A8C56_08505.
3-Deoxy-D-manno-octulosonate => CMP-3-deoxy-D-manno-octulosonate. CTP + 3-Deoxy-D-manno-octulosonate <=> Diphosphate + CMP-3-deoxy-D-manno-octulosonate (R03351, EC 2.7.7.38). Catalysed by 3-deoxy-manno-octulosonate cytidylyltransferase (CMP-KDO synthetase): A8C56_20175.
Sedoheptulose 7-phosphate <=> D-glycero-beta-D-manno-Heptose 7-phosphate (R05645, EC 5.3.1.28). Catalysed by D-sedoheptulose 7-phosphate isomerase: A8C56_12855.
D-glycero-beta-D-manno-Heptose 7-phosphate => D-glycero-beta-D-manno-Heptose 1,7-bisphosphate. ATP + D-glycero-beta-D-manno-Heptose 7-phosphate <=> ADP + D-glycero-beta-D-manno-Heptose 1,7-bisphosphate (R05646, EC 2.7.1.167). Catalysed by D-beta-D-heptose 7-phosphate kinase / D-beta-D-heptose 1-phosphate adenosyltransferase: A8C56_13705.
D-glycero-beta-D-manno-Heptose 1,7-bisphosphate => D-glycero-beta-D-manno-Heptose 1-phosphate. D-glycero-beta-D-manno-Heptose 1,7-bisphosphate + H2O <=> D-glycero-beta-D-manno-Heptose 1-phosphate + Orthophosphate (R05647, EC 3.1.3.82). Catalysed by D-glycero-D-manno-heptose 1,7-bisphosphate phosphatase: A8C56_13710.
D-glycero-beta-D-manno-Heptose 1-phosphate => ADP-D-glycero-beta-D-manno-heptose. ATP + D-glycero-beta-D-manno-Heptose 1-phosphate <=> Diphosphate + ADP-D-glycero-beta-D-manno-heptose (R05644, EC 2.7.7.70). Catalysed by D-beta-D-heptose 7-phosphate kinase / D-beta-D-heptose 1-phosphate adenosyltransferase: A8C56_13705; D-glycero-beta-D-manno-heptose 1-phosphate adenylyltransferase: A8C56_10015.
Sedoheptulose 7-phosphate <=> D-glycero-alpha-D-manno-Heptose 7-phosphate (R09769, EC 5.3.1.28). Catalysed by D-sedoheptulose 7-phosphate isomerase: A8C56_12855.
D-glycero-alpha-D-manno-Heptose 7-phosphate => D-glycero-alpha-D-manno-Heptose 1,7-bisphosphate. D-glycero-alpha-D-manno-Heptose 7-phosphate + ATP <=> D-glycero-alpha-D-manno-Heptose 1,7-bisphosphate + ADP (R09770, EC 2.7.1.168). Catalysed by D-glycero-alpha-D-manno-heptose-7-phosphate kinase: A8C56_12850.
D-glycero-alpha-D-manno-Heptose 1,7-bisphosphate => D-glycero-alpha-D-manno-Heptose 1-phosphate. D-glycero-alpha-D-manno-Heptose 1,7-bisphosphate + H2O <=> D-glycero-alpha-D-manno-Heptose 1-phosphate + Orthophosphate (R09771, EC 3.1.3.83). Catalysed by D-glycero-D-manno-heptose 1,7-bisphosphate phosphatase: A8C56_13710.
Octadecanoyl-[acyl-carrier protein] + H. pylori KDO2-lipid IVA <=> Stearoyl-KDO2-lipid IVA + Acyl-carrier protein (R12193, EC 2.3.1.-). Catalysed by Kdo2-lipid IVA lauroyltransferase/acyltransferase: A8C56_19475.
D-Arabinose 5-phosphate <=> D-Ribulose 5-phosphate (R01530, EC 5.3.1.13). Catalysed by arabinose-5-phosphate isomerase: A8C56_21510.
3-Deoxy-D-manno-octulosonyl-lipid IV(A) + CMP-3-deoxy-D-manno-octulosonate <=> Di[3-deoxy-D-manno-octulosonyl]-lipid IV(A) + CMP (R06285, EC 2.4.99.13). Catalysed by 3-deoxy-D-manno-octulosonic-acid transferase: A8C56_11600.
D-glycero-alpha-D-manno-Heptose 1-phosphate + GTP <=> GDP-D-glycero-alpha-D-manno-heptose + Diphosphate (R09772, EC 2.7.7.71). Catalysed by D-glycero-alpha-D-manno-heptose 1-phosphate guanylyltransferase: A8C56_12860.
